Organism: Dioscorea dumetorum
Source: MapMan bin assignment (PLAZA 5.0)

Genes assigned to this bin (3):
- DDU556G0429
- DDU613G0032
- DDU615G0021

MapMan bin: Solute transport > primary active transport > V-type ATPase complex > peripheral V1 subcomplex > subunit B
Identifier: 24.1.1.2.2
Parent bin: Solute transport > primary active transport > V-type ATPase complex > peripheral V1 subcomplex
